Organism: Oropetium thomaeum
Source: MapMan bin assignment (PLAZA 5.0)

Genes assigned to this bin (1):
- Ot_Chr6_g12031

MapMan bin: Vesicle trafficking > post-Golgi trafficking > vesicle tethering > TRAPP-II complex-specific components > component TRS120/VAN4
Identifier: 22.3.4.6.1
Parent bin: Vesicle trafficking > post-Golgi trafficking > vesicle tethering > TRAPP-II complex-specific components
